GMP biosynthesis in Aliidiomarina soli

Class: Purine metabolism. Proteins placed by automatic annotation (unreviewed entries).

Sub-pathway: GMP from XMP (L-Gln route)
Step 1 of 1: GMP synthase (glutamine-hydrolyzing) (EC 6.3.5.2). Genes: guaA (CWE14_14665, A0A432WCG8)
  XMP + L-glutamine + ATP + H2O = GMP + L-glutamate + AMP + diphosphate + 2 H(+) [RHEA:11680]
